Organism: Glycine max
Source: MapMan bin assignment (MapMan store resource 533)

Genes assigned to this bin (1):
- LOC100776801 (protease HtpX homolog)

MapMan bin: Protein homeostasis > proteolysis > metallopeptidase activities > M48-class metallopeptidase activities > zinc metalloprotease (PGM48)
Identifier: 19.4.5.5.1
Parent bin: Protein homeostasis > proteolysis > metallopeptidase activities > M48-class metallopeptidase activities
